Biosynthesis of unsaturated fatty acids in Acinetobacter variabilis
Subsystem of 70346.7 (emmamglass/ProbioticsAndWomensHealth), a genome-scale metabolic model of Acinetobacter variabilis. It holds 3 reactions and 10 genes.
The model file names no subsystems; reactions are grouped by the subsystem or pathway that their identifiers have in BiGG, VMH, KEGG or MetaCyc, so a group may be only a fragment of its pathway.
Identifiers like alw:FOB21_02920 are KEGG genes, often of other species, which seem to stand in for this genome's matching genes.

- 3-Oxostearoyl-CoA + NADPH + H+ ⇌ 3-Hydroxystearoyl-CoA + NADP in the cytosol. rxn07573 (EC 1.1.1.-), encoded by alw:FOB21_02920 or pdh:B9T62_23120 or aswu:HUW51_04645 or ast:Asulf_00050 or asj:AsACE_CH00855 or asj:AsACE_CH00657 or tpty:NCTC11468_01503 or sale:EPH95_17110.
- (6Z,9Z,12Z,15Z,18Z,21Z)-3-Hydroxytetracosahexa-6,9,12,15,18,21- enoyl-CoA ⇌ (2E,6Z,9Z,12Z,15Z,18Z,21Z)-Tetracosahepta-2,6,9,12,15,18,21-enoyl- CoA + H2O in the cytosol. rxn07725 (EC 4.2.1.-), encoded by alw:FOB21_11125 or asj:AsACE_CH02252.
- (6Z,9Z,12Z,15Z,18Z)-3-Hydroxytetracosapenta-6,9,12,15,18-enoyl-CoA ⇌ (2E,6Z,9Z,12Z,15Z,18Z)-Tetracosahexa-2,6,9,12,15,18-enoyl-CoA + H2O in the cytosol. rxn07741 (EC 4.2.1.-), encoded by alw:FOB21_11125 or asj:AsACE_CH02252.

Genes: alw:FOB21_02920, pdh:B9T62_23120, aswu:HUW51_04645, ast:Asulf_00050, asj:AsACE_CH00855, asj:AsACE_CH00657, tpty:NCTC11468_01503, sale:EPH95_17110, alw:FOB21_11125, asj:AsACE_CH02252